Nucleotide metabolism > purines > catabolism > urate oxidase (UOX)
Glycine max, MapMan bin assignment (MapMan store resource 533)

Identifier: 6.1.5.5
Parent bin: Nucleotide metabolism > purines > catabolism

Genes assigned to this bin (2):
- UR2 (uricase-2 isozyme 2)
- UR9 (uricase-2 isozyme 1)
